Organism: Setaria italica
Source: MapMan bin assignment (PLAZA 5.0)

Genes assigned to this bin (1):
- Seita.4G266600

MapMan bin: Coenzyme metabolism > molybdenum cofactor biosynthesis > modification > molybdopterin sulfurase (ABA3)
Identifier: 7.1.4.1
Parent bin: Coenzyme metabolism > molybdenum cofactor biosynthesis > modification
